Ectoine biosynthesis in Amphiplicatus metriothermophilus

Class: Amine and polyamine biosynthesis. Proteins placed by automatic annotation (unreviewed entries).

Sub-pathway: L-ectoine from L-aspartate 4-semialdehyde
Step 1 of 3: diaminobutyrate--2-oxoglutarate transaminase (EC 2.6.1.76). Genes: SAMN06297382_0323 (A0A239PJW0)
  L-2,4-diaminobutanoate + 2-oxoglutarate = L-aspartate 4-semialdehyde + L-glutamate [RHEA:11160]
Step 2 of 3: diaminobutyrate acetyltransferase (EC 2.3.1.178). Genes: ectA (SAMN06297382_0322, A0A239PKJ3)
  L-2,4-diaminobutanoate + acetyl-CoA = (2S)-4-acetamido-2-aminobutanoate + CoA + H(+) [RHEA:16901]
Step 3 of 3: ectoine synthase (EC 4.2.1.108). Genes: ectC (SAMN06297382_0324, A0A239PJ58)
  (2S)-4-acetamido-2-aminobutanoate = L-ectoine + H2O [RHEA:17281]
